# Redox homeostasis > enzymatic reactive oxygen scavenging > superoxide dismutase activities > copper chaperone (CCS)

Organism: Davidia involucrata
Source: MapMan bin assignment (PLAZA 5.0)

Genes assigned to this bin (1):
- Dinv37717

Identifier: 10.2.1.4
Parent bin: Redox homeostasis > enzymatic reactive oxygen scavenging > superoxide dismutase activities
